Menaquinone biosynthesis in Commensalibacter melissae

Class: Quinol/quinone metabolism. Proteins placed by automatic annotation (unreviewed entries).

Sub-pathway: menaquinol from 1,4-dihydroxy-2-naphthoate
Step 2 of 2: demethylmenaquinone methyltransferase (EC 2.1.1.163); 2-methoxy-6-polyprenyl-1,4-benzoquinol methylase (EC 2.1.1.201). Genes: ubiE (DK869_00080, A0A318MXQ2)
  a 2-demethylmenaquinol + S-adenosyl-L-methionine = a menaquinol + S-adenosyl-L-homocysteine + H(+) [RHEA:42640]
  a 2-methoxy-6-(all-trans-polyprenyl)benzene-1,4-diol + S-adenosyl-L-methionine = a 5-methoxy-2-methyl-3-(all-trans-polyprenyl)benzene-1,4-diol + S-adenosyl-L-homocysteine + H(+) [RHEA:28286]
